Prephenate biosynthesis in Niallia alba

Class: Metabolic intermediate biosynthesis. Proteins placed by automatic annotation (unreviewed entries).

Sub-pathway: prephenate from chorismate
Step 1 of 1: chorismate mutase (EC 5.4.99.5). Genes: aroH (HHU08_14780, A0A7Y0KAU9)
  chorismate = prephenate [RHEA:13897]
